# Vesicle trafficking > anterograde trafficking > vacuolar protein sorting > regulatory protein (COV1)

Organism: Zea mays
Source: MapMan bin assignment (MapMan store resource 537)

Genes assigned to this bin (10):
- LOC109942898 (protein CONTINUOUS VASCULAR RING 1)
- LOC100304197 (LCV3)
- LOC100193766 (Protein LIKE COV 1)
- LOC100191373 (Protein LIKE COV 2)
- LOC100217242 (COV1-like protein)
- LOC100285618 (COV1-like protein)
- LOC100193368 (COV1-like protein)
- LOC100273275 (Protein LIKE COV 1)
- Zm00001d007647
- LOC103626947 (Protein LIKE COV 1)

Identifier: 22.1.4.3
Parent bin: Vesicle trafficking > anterograde trafficking > vacuolar protein sorting
